Fe-Mo cofactor biosynthesis in Puniceicoccus vermicola

Class: Cofactor biosynthesis. Proteins placed by automatic annotation (unreviewed entries).

Other members. Genes: H5P30_01775 (A0A7X1AUZ1), nifE (H5P30_01785, A0A7X1AUZ3)
